Organism: Natrinema hispanicum. Proteins placed by automatic annotation (unreviewed entries).

Member: 7-carboxy-7-deazaguanine synthase (EC 4.3.99.3). Genes: queE (SAMN04488694_10194, A0A1G6JM94)
  6-carboxy-5,6,7,8-tetrahydropterin + H(+) = 7-carboxy-7-carbaguanine + NH4(+) [RHEA:27974]
Member: 7-cyano-7-deazaguanine synthase (EC 6.3.4.20). Genes: queC (SAMN04488694_10193, A0A1H9YGW1)
  7-carboxy-7-carbaguanine + NH4(+) + 2 ATP = 7-cyano-7-carbaguanine + 2 AMP + 2 diphosphate + 2 H(+) [RHEA:27982]

Pathway: 7-cyano-7-deazaguanine biosynthesis (purine metabolism) in Natrinema hispanicum.
